L-threonine degradation via oxydo-reductase pathway in Streptomyces diacarni

Class: Amino-acid degradation. Proteins placed by automatic annotation (unreviewed entries).

Sub-pathway: glycine from L-threonine
Step 1 of 2: L-threonine 3-dehydrogenase (EC 1.1.1.103). Genes: tdh (DTL70_04175, A0A367FB16)
  L-threonine + NAD(+) = (2S)-2-amino-3-oxobutanoate + NADH + H(+) [RHEA:13161]
Step 2 of 2: glycine C-acetyltransferase (EC 2.3.1.29). Genes: kbl (DTL70_04170, A0A367FAZ6)
  glycine + acetyl-CoA = (2S)-2-amino-3-oxobutanoate + CoA [RHEA:20736]
